# Carbapenem biosynthesis - Polaribacter reichenbachii
KEGG pathway prn00332
Organism: Polaribacter reichenbachii (Prokaryotes > Bacteria > Bacteroidota > Polaribacter)
Projected from a reference pathway through KEGG orthologs, so not all of it need apply to this organism.
Only part of this genome's gene assignments is listed here.
Class: Metabolism > Biosynthesis of other secondary metabolites

[Reactions]
* L-Glutamate => L-Glutamyl 5-phosphate. ATP + L-Glutamate <=> ADP + L-Glutamyl 5-phosphate (R00239, EC 2.7.2.11). Catalysed by glutamate 5-kinase: BW723_12610.
* L-Glutamyl 5-phosphate => L-Glutamate 5-semialdehyde. L-Glutamate 5-semialdehyde + Orthophosphate + NADP+ <=> L-Glutamyl 5-phosphate + NADPH + H+ (R03313, EC 1.2.1.41). Catalysed by glutamate-5-semialdehyde dehydrogenase: BW723_12615.
